Pathway: Dioxin degradation - Rhodococcus sacchari
KEGG pathway rsf00621
Organism: Rhodococcus sacchari (Prokaryotes > Bacteria > Actinomycetota > Rhodococcus)
Projected from a reference pathway through KEGG orthologs, so not all of it need apply to this organism.
Only part of this genome's gene assignments is listed here.
Class: Metabolism > Xenobiotics biodegradation and metabolism

Dioxins and dioxin-like compounds, including PCDDs, PCDFs and PCBs, are persistent organic pollutants (POPs) that are resistant to environmental degradation. However, POPs can be degraded by certain microorganisms with acquisition of a novel set of enzymes, such as biphenyl degradation by Paraburkholderia xenovorans LB400 involving four novel enzymes encoded in operon-like structures. DDT, another POP, and carbazol are also known to be degraded in similar pathways.

## Reactions
  4-Hydroxy-2-oxopentanoate => Pyruvate + Acetaldehyde. Acetaldehyde + Pyruvate <=> 4-Hydroxy-2-oxopentanoate (R00750, EC 4.1.3.39). Catalysed by 4-hydroxy 2-oxovalerate aldolase: dmpG (OED52_20025).
